MapMan bin: Cell cycle organisation > organelle division > plastid division > plastid-nucleoid partitioning factor (YLMG1)
Species: Vanilla planifolia
Database: MapMan bin assignment (PLAZA 5.0)
Identifier: 13.6.1.6
Parent bin: Cell cycle organisation > organelle division > plastid division

Genes assigned to this bin (2):
- HPP92_019020
- HPP92_019774
